# Pinene, camphor and geraniol degradation - Vibrio paracholerae
KEGG pathway vpl00907
Organism: Vibrio paracholerae (Prokaryotes > Bacteria > other Gammaproteobacteria > Vibrio)
The steps and any description are KEGG's general ones. This genome's genes are matched to them by orthology.
Class: Metabolism > Metabolism of terpenoids and polyketides

[Reactions]
* 7-Methyl-3-oxo-6-octenoyl-CoA => 5-Methylhex-4-enoyl-CoA. 7-Methyl-3-oxo-6-octenoyl-CoA + CoA <=> 5-Methylhex-4-enoyl-CoA + Acetyl-CoA (R08091, EC 2.3.1.16). Catalysed by acetyl-CoA acyltransferase: fadI (SA104470976_01725), fadA (SA104470976_02693).
* (2E)-5-Methylhexa-2,4-dienoyl-CoA => 3-Hydroxy-5-methylhex-4-enoyl-CoA. (2E)-5-Methylhexa-2,4-dienoyl-CoA + H2O <=> 3-Hydroxy-5-methylhex-4-enoyl-CoA (R08093, EC 4.2.1.17). Catalysed by 3-hydroxyacyl-CoA dehydrogenase / enoyl-CoA hydratase / 3-hydroxybutyryl-CoA epimerase: fadJ (SA104470976_01724); 3-hydroxyacyl-CoA dehydrogenase / enoyl-CoA hydratase / 3-hydroxybutyryl-CoA epimerase / enoyl-CoA isomerase: fadB (SA104470976_02692).
* 3-Hydroxy-5-methylhex-4-enoyl-CoA => 5-Methyl-3-oxo-4-hexenoyl-CoA. 3-Hydroxy-5-methylhex-4-enoyl-CoA + NAD+ <=> 5-Methyl-3-oxo-4-hexenoyl-CoA + NADH + H+ (R08094, EC 1.1.1.35). Catalysed by 3-hydroxyacyl-CoA dehydrogenase / enoyl-CoA hydratase / 3-hydroxybutyryl-CoA epimerase: fadJ; 3-hydroxyacyl-CoA dehydrogenase / enoyl-CoA hydratase / 3-hydroxybutyryl-CoA epimerase / enoyl-CoA isomerase: fadB.
* 5-Methyl-3-oxo-4-hexenoyl-CoA => 3-Methylcrotonyl-CoA. 5-Methyl-3-oxo-4-hexenoyl-CoA + CoA <=> 3-Methylcrotonyl-CoA + Acetyl-CoA (R08095, EC 2.3.1.16). Catalysed by acetyl-CoA acyltransferase: fadI, fadA.
* cis-2-Methyl-5-isopropylhexa-2,5-dienoyl-CoA => 3-Hydroxy-2,6-dimethyl-5-methylene-heptanoyl-CoA. cis-2-Methyl-5-isopropylhexa-2,5-dienoyl-CoA + H2O <=> 3-Hydroxy-2,6-dimethyl-5-methylene-heptanoyl-CoA (R06411, EC 4.2.1.17). Catalysed by 3-hydroxyacyl-CoA dehydrogenase / enoyl-CoA hydratase / 3-hydroxybutyryl-CoA epimerase: fadJ; 3-hydroxyacyl-CoA dehydrogenase / enoyl-CoA hydratase / 3-hydroxybutyryl-CoA epimerase / enoyl-CoA isomerase: fadB.
* trans-2-Methyl-5-isopropylhexa-2,5-dienoyl-CoA => 3-Hydroxy-2,6-dimethyl-5-methylene-heptanoyl-CoA. trans-2-Methyl-5-isopropylhexa-2,5-dienoyl-CoA + H2O <=> 3-Hydroxy-2,6-dimethyl-5-methylene-heptanoyl-CoA (R06412, EC 4.2.1.17). Catalysed by 3-hydroxyacyl-CoA dehydrogenase / enoyl-CoA hydratase / 3-hydroxybutyryl-CoA epimerase: fadJ; 3-hydroxyacyl-CoA dehydrogenase / enoyl-CoA hydratase / 3-hydroxybutyryl-CoA epimerase / enoyl-CoA isomerase: fadB.

[Compounds on the reference map, across all species]
Acetyl-CoA; 2-Methylpropanoyl-CoA; (+)-Camphor; (-)-Camphor; 3-(4-Methylpent-3-en-1-yl)pent-2-enedioyl-CoA; Geranial; Geraniol; Geranoyl-CoA; alpha-Pinene-oxide; 5-Oxo-1,2-campholide; (+)-Bornane-2,5-dione; 3-Methylcrotonyl-CoA; (+)-exo-5-Hydroxycamphor; (Z)-2-Methyl-5-isopropylhexa-2,5-dienal; 3-Hydroxy-3-(4-methylpent-3-en-1-yl)glutaryl-CoA; [(1R)-2,2,3-Trimethyl-5-oxocyclopent-3-enyl]acetyl-CoA; cis-Citral; (R)-(+)-Citronellal; beta-Citronellol; Nerol; alpha-Pinene; Pinocarvone; (S)-(-)-Citronellal; (-)-Citronellol; Myrtenol; Myrtenal; Myrtenic acid; Pinocarveol; trans-2-Methyl-5-isopropylhexa-2,5-dienal; trans-2-Methyl-5-isopropylhexa-2,5-dienoic acid; cis-2-Methyl-5-isopropylhexa-2,5-dienoic acid; trans-2-Methyl-5-isopropylhexa-2,5-dienoyl-CoA; cis-2-Methyl-5-isopropylhexa-2,5-dienoyl-CoA; 3-Hydroxy-2,6-dimethyl-5-methylene-heptanoyl-CoA; 2,6-Dimethyl-5-methylene-3-oxo-heptanoyl-CoA; 3-Isopropylbut-3-enoyl-CoA; 3-Isopropyl-3-butenoic acid; Geranic acid; Citronellate; Citronellyl-CoA; trans-Geranyl-CoA; 7-Methyl-3-oxo-6-octenoyl-CoA; (2E)-5-Methylhexa-2,4-dienoyl-CoA; 3-Hydroxy-5-methylhex-4-enoyl-CoA; 5-Methylhex-4-enoyl-CoA; 5-Methyl-3-oxo-4-hexenoyl-CoA; [(1R)-2,2,3-Trimethyl-5-oxocyclopent-3-enyl]acetate; Bornane-2,6-dione; [(2R)-3,3,4-Trimethyl-6-oxo-3,6-dihydro-1H-pyran-2-yl]acetyl-CoA; (+)-6-exo-Hydroxycamphor; (+)-6-endo-Hydroxycamphor; [(1S)-4-Hydroxy-2,2,3-trimethylcyclopent-3-enyl]acetate; (-)-Bornane-2,5-dione; (-)-5-Oxo-1,2-campholide; (-)-3-exo-Hydroxycamphor

[Related pathways]
* Valine, leucine and isoleucine degradation
